MapMan bin: Protein biosynthesis > organelle machinery > plastidial ribosome > large ribosomal subunit proteome > component psRPL9
Species: Zea mays
Database: MapMan bin assignment (PLAZA 5.0)
Identifier: 17.7.2.1.7
Parent bin: Protein biosynthesis > organelle machinery > plastidial ribosome > large ribosomal subunit proteome

Genes assigned to this bin (1):
- LOC100285012 (50S ribosomal protein L9)
